Nutrient uptake > nitrogen assimilation > ammonium assimilation > glutamate synthase activities > Fd-dependent glutamate synthase (Fd-GOGAT)
Allium sativum, MapMan bin assignment (PLAZA 5.0)

Identifier: 25.1.4.2.1
Parent bin: Nutrient uptake > nitrogen assimilation > ammonium assimilation > glutamate synthase activities

Genes assigned to this bin (1):
- Asa8G00451
